Gravity sensing and statolith sedimentation

Organism: Lolium perenne
Source: Plant Reactome R-LPR-9924494; GO: gravitropism (GO:0009630)

Inferred computationally, by protein orthology, from the curated rice pathway; names of forms and residue numbers follow that pathway's proteins.

Parent pathway: Root gravitropism; Shoot gravitropism: development, growth, and architecture of shoot in response to gravity

Steps (the source gives no order; links and order are inferred where one step's product is used by another):

1. PIN2 [endosome] PIN2 [plasma membrane]
PIN2 (LOC127311794) [endosome] → LOC127311794 [plasma membrane]
Activators (+): VLN2 (KYUSg_chr2.9120) [cytosol]
Followed by: step 2

2. Auxin efflux transport (plasma membrane)
IAA(-) [cytosol] → IAA(-) [periplasmic space]
Catalysed by: LOC127311794 [plasma membrane]
Where:
  IAA(-) = indole-3-acetate
Follows, from another pathway: Polar auxin transport

3. Interaction between OsPIL15 and pfr
KYUSg_chr4.37581 [nucleoplasm] + PIL15 (KYUSg_chr3.19798) [nucleoplasm] → PIL15-PfrB
Where:
  PIL15-PfrB = complex of KYUSg_chr4.37581, PIL15 (KYUSg_chr3.19798)

Members (4): KYUSg_chr2.9120, KYUSg_chr3.19798, KYUSg_chr4.37581, LOC127311794